# Porphyrin metabolism - Streptomyces tsukubensis
KEGG pathway stsu00860
Organism: Streptomyces tsukubensis (Prokaryotes > Bacteria > Actinomycetota > Streptomyces)
Derived from the reference map by orthology, which does not show that the pathway is active here.
Only part of this genome's gene assignments is listed here.
Class: Metabolism > Metabolism of cofactors and vitamins

Porphyrins are a group of chemical compounds with the backbone ring structure consisting of four linked pyrrole units. Metal complexes of porphyrins, as well as those of corrinoids with the one-carbon shorter ring structure, play important biological roles. They include iron-containing heme, magnesium-containing chlorophyll, nickel-containing coenzyme F430 and cobalt-containing cobamide (such as vitamin B12 coenzyme) as shown in this map.

Heme biosynthesis, plants and bacteria, glutamate => heme (module M00121, complete in this genome):
1) L-Glutamate => L-Glutamyl-tRNA(Glu). tRNA(Glu) + L-Glutamate + ATP <=> L-Glutamyl-tRNA(Glu) + Diphosphate + AMP (R05578, EC 6.1.1.17). Catalysed by glutamyl-tRNA synthetase: B7R87_24800.
2) L-Glutamyl-tRNA(Glu) => (S)-4-Amino-5-oxopentanoate. Reaction R04109.
3) (S)-4-Amino-5-oxopentanoate => 5-Aminolevulinate. 5-Aminolevulinate <=> (S)-4-Amino-5-oxopentanoate (R02272, EC 5.4.3.8). Catalysed by glutamate-1-semialdehyde 2,1-aminomutase: B7R87_19535, B7R87_32155.
4) 5-Aminolevulinate => Porphobilinogen. 2 5-Aminolevulinate <=> Porphobilinogen + 2 H2O (R00036, EC 4.2.1.24). Catalysed by porphobilinogen synthase: B7R87_18905.
5) Porphobilinogen => Hydroxymethylbilane. Reaction R00084.
6) Hydroxymethylbilane => Uroporphyrinogen III. Hydroxymethylbilane <=> Uroporphyrinogen III + H2O (R03165, EC 4.2.1.75). Catalysed by uroporphyrinogen III methyltransferase / synthase: B7R87_19335.
7) Uroporphyrinogen III => Coproporphyrinogen III. Reaction R03197.
8) Coproporphyrinogen III => Protoporphyrinogen IX. Coproporphyrinogen III + 2 S-Adenosyl-L-methionine <=> Protoporphyrinogen IX + 2 CO2 + 2 L-Methionine + 2 5'-Deoxyadenosine (R06895, EC 1.3.98.3). Catalysed by oxygen-independent coproporphyrinogen III oxidase: B7R87_29495.
9) Protoporphyrinogen IX => Protoporphyrin. Reaction R03222 or R09489 or R12605.
10) Protoporphyrin => Heme. Reaction R00310.

Further reactions:
- Uroporphyrinogen III => Precorrin 2. 2 S-Adenosyl-L-methionine + Uroporphyrinogen III <=> 2 S-Adenosyl-L-homocysteine + Precorrin 2 (R03194, EC 2.1.1.107). Catalysed by uroporphyrinogen III methyltransferase / synthase: B7R87_19335.
- Cobalt-dihydro-precorrin 6 => Cobalt-precorrin 7. Cobalt-dihydro-precorrin 6 + S-Adenosyl-L-methionine <=> Cobalt-precorrin 7 + S-Adenosyl-L-homocysteine + CO2 (R07774, EC 2.1.1.196). Catalysed by precorrin-6B C5,15-methyltransferase / cobalt-precorrin-6B C5,C15-methyltransferase: B7R87_28065.
- Cobalt-precorrin 7 => Cobalt-precorrin 8. Cobalt-precorrin 7 + S-Adenosyl-L-methionine <=> Cobalt-precorrin 8 + S-Adenosyl-L-homocysteine (R07775, EC 2.1.1.289). Catalysed by precorrin-6B C5,15-methyltransferase / cobalt-precorrin-6B C5,C15-methyltransferase: B7R87_28065.
- Cobalt-precorrin 8 <=> Cobyrinate (R05814, EC 5.4.99.60). Catalysed by precorrin-8X/cobalt-precorrin-8 methylmutase: cobH (B7R87_28085).
- Precorrin 6Y => Precorrin 8X. 2 S-Adenosyl-L-methionine + Precorrin 6Y <=> 2 S-Adenosyl-L-homocysteine + Precorrin 8X + CO2 (R05149, EC 2.1.1.132). Catalysed by precorrin-6B C5,15-methyltransferase / cobalt-precorrin-6B C5,C15-methyltransferase: B7R87_28065.
- Precorrin 8X <=> Hydrogenobyrinate (R05177, EC 5.4.99.61). Catalysed by precorrin-8X/cobalt-precorrin-8 methylmutase: cobH.
- Hydrogenobyrinate a,c diamide => Cob(II)yrinate a,c diamide. Hydrogenobyrinate a,c diamide + Cobalt ion + ATP + H2O <=> Cob(II)yrinate a,c diamide + Orthophosphate + ADP + H+ (R05227, EC 6.6.1.2). Catalysed by cobaltochelatase CobN: B7R87_28095.
- Dimethylbenzimidazole => N1-(5-Phospho-alpha-D-ribosyl)-5,6-dimethylbenzimidazole. Nicotinate D-ribonucleotide + Dimethylbenzimidazole <=> Nicotinate + N1-(5-Phospho-alpha-D-ribosyl)-5,6-dimethylbenzimidazole + H+ (R04148, EC 2.4.2.21). Catalysed by nicotinate-nucleotide--dimethylbenzimidazole phosphoribosyltransferase: B7R87_04535, B7R87_07475.
- N1-(5-Phospho-alpha-D-ribosyl)-5,6-dimethylbenzimidazole => alpha-Ribazole. N1-(5-Phospho-alpha-D-ribosyl)-5,6-dimethylbenzimidazole + H2O <=> alpha-Ribazole + Orthophosphate (R04594, EC 3.1.3.73). Catalysed by ribonuclease H / adenosylcobalamin/alpha-ribazole phosphatase: B7R87_08195.
- Fe-coproporphyrin III => Heme. Fe-coproporphyrin III + 2 S-Adenosyl-L-methionine <=> Heme + 2 CO2 + 2 5'-Deoxyadenosine + 2 L-Methionine (R12002, EC 1.3.98.6). Catalysed by AdoMet-dependent heme synthase: B7R87_14100.
- Protoporphyrin => Magnesium protoporphyrin. ATP + Protoporphyrin + Magnesium cation + H2O <=> ADP + Orthophosphate + Magnesium protoporphyrin + 2 H+ (R03877, EC 6.6.1.1). Catalysed by magnesium chelatase subunit D: B7R87_05960.
- Fe2+ => Fe3+. Oxygen + 4 Fe2+ + 4 H+ <=> 4 Fe3+ + 2 H2O (R00078, EC 1.16.3.1). Catalysed by bacterioferritin: B7R87_07160; multicopper oxidase: B7R87_07850.
- Biliverdin => Bilirubin. Bilirubin + Oxidised coenzyme F420-(gamma-Glu)n <=> Biliverdin + Reduced coenzyme F420-(gamma-Glu)n (R12481, EC 1.3.98.-). Catalysed by F420H(2)-dependent biliverdin reductase: B7R87_07995, B7R87_17445.

Modules complete in this genome:
- Heme biosynthesis, plants and bacteria, glutamate => heme (M00121)
- Cobalamin biosynthesis, cobyrinate a,c-diamide => cobalamin (M00122)
